Organism: Oryza sativa Kitaake
Source: MapMan bin assignment (PLAZA 5.0)

Genes assigned to this bin (1):
- OsKitaake11g060700

MapMan bin: DNA damage response > DNA damage sensing and signalling > DNA damage checkpoint activation > checkpoint activation factor (MEI1)
Identifier: 14.1.3.4
Parent bin: DNA damage response > DNA damage sensing and signalling > DNA damage checkpoint activation
